L-histidine biosynthesis in Giesbergeria anulus

Class: Amino-acid biosynthesis. Proteins placed by automatic annotation (unreviewed entries).

Sub-pathway: L-histidine from 5-phospho-alpha-D-ribose 1-diphosphate
Step 1 of 9: ATP phosphoribosyltransferase (EC 2.4.2.17). Genes: hisG (SAMN02982919_01187, A0A1H9IQJ3)
  1-(5-phospho-beta-D-ribosyl)-ATP + diphosphate = 5-phospho-alpha-D-ribose 1-diphosphate + ATP [RHEA:18473]
Step 2 of 9: phosphoribosyl-ATP diphosphatase (EC 3.6.1.31). Genes: hisE (SAMN02982919_01170, A0A1H9IN63)
  1-(5-phospho-beta-D-ribosyl)-ATP + H2O = 1-(5-phospho-beta-D-ribosyl)-5'-AMP + diphosphate + H(+) [RHEA:22828]
Step 3 of 9: phosphoribosyl-AMP cyclohydrolase (EC 3.5.4.19); phosphoribosyl-ATP diphosphatase (EC 3.6.1.31). Genes: hisI (SAMN02982919_01171, A0A1H9INI8)
  1-(5-phospho-beta-D-ribosyl)-5'-AMP + H2O = 1-(5-phospho-beta-D-ribosyl)-5-[(5-phospho-beta-D-ribosylamino)methylideneamino]imidazole-4-carboxamide [RHEA:20049]
  1-(5-phospho-beta-D-ribosyl)-ATP + H2O = 1-(5-phospho-beta-D-ribosyl)-5'-AMP + diphosphate + H(+) [RHEA:22828]
Step 4 of 9: 1-(5-phosphoribosyl)-5-[(5-phosphoribosylamino)methylideneamino]imidazole-4-carboxamide isomerase (EC 5.3.1.16). Genes: hisA (SAMN02982919_01182, A0A1H9IPN8)
  1-(5-phospho-beta-D-ribosyl)-5-[(5-phospho-beta-D-ribosylamino)methylideneamino]imidazole-4-carboxamide = 5-[(5-phospho-1-deoxy-D-ribulos-1-ylimino)methylamino]-1-(5-phospho-beta-D-ribosyl)imidazole-4-carboxamide [RHEA:15469]
Step 5 of 9: imidazole glycerol-phosphate synthase (EC 4.3.2.10). Genes: hisF (SAMN02982919_01172, A0A1H9INC6)
  5-[(5-phospho-1-deoxy-D-ribulos-1-ylimino)methylamino]-1-(5-phospho-beta-D-ribosyl)imidazole-4-carboxamide + L-glutamine = D-erythro-1-(imidazol-4-yl)glycerol 3-phosphate + 5-amino-1-(5-phospho-beta-D-ribosyl)imidazole-4-carboxamide + L-glutamate + H(+) [RHEA:24793]
Step 5 of 9: imidazole glycerol-phosphate synthase (EC 4.3.2.10); glutaminase (EC 3.5.1.2). Genes: hisH (SAMN02982919_01183, A0A1H9IPU6)
  5-[(5-phospho-1-deoxy-D-ribulos-1-ylimino)methylamino]-1-(5-phospho-beta-D-ribosyl)imidazole-4-carboxamide + L-glutamine = D-erythro-1-(imidazol-4-yl)glycerol 3-phosphate + 5-amino-1-(5-phospho-beta-D-ribosyl)imidazole-4-carboxamide + L-glutamate + H(+) [RHEA:24793]
  L-glutamine + H2O = L-glutamate + NH4(+) [RHEA:15889]
Step 6 of 9: imidazoleglycerol-phosphate dehydratase (EC 4.2.1.19). Genes: hisB (SAMN02982919_01184, A0A1H9IQ67)
  D-erythro-1-(imidazol-4-yl)glycerol 3-phosphate = 3-(imidazol-4-yl)-2-oxopropyl phosphate + H2O [RHEA:11040]
Step 7 of 9: histidinol-phosphate transaminase (EC 2.6.1.9). Genes: hisC (SAMN02982919_01185, A0A1H9IQ35)
  L-histidinol phosphate + 2-oxoglutarate = 3-(imidazol-4-yl)-2-oxopropyl phosphate + L-glutamate [RHEA:23744]
Step 9 of 9: histidinol dehydrogenase (EC 1.1.1.23). Genes: hisD (SAMN02982919_01186, A0A1H9IPQ9)
  L-histidinol + 2 NAD(+) + H2O = L-histidine + 2 NADH + 3 H(+) [RHEA:20641]

Not placed at a step:
Other members. Genes: hisZ (SAMN02982919_00367, A0A1H9ESU5)
